Peptidoglycan biosynthesis - Mycolicibacterium sarraceniae
KEGG pathway msar00550
Organism: Mycolicibacterium sarraceniae (Prokaryotes > Bacteria > Actinomycetota > Mycolicibacterium)
The steps and any description are KEGG's general ones. This genome's genes are matched to them by orthology.
Class: Metabolism > Glycan biosynthesis and metabolism

Reactions:
  UDP-N-acetyl-alpha-D-glucosamine => UDP-N-acetyl-3-(1-carboxyvinyl)-D-glucosamine. Phosphoenolpyruvate + UDP-N-acetyl-alpha-D-glucosamine <=> UDP-N-acetyl-3-(1-carboxyvinyl)-D-glucosamine + Orthophosphate (R00660, EC 2.5.1.7). Catalysed by UDP-N-acetylglucosamine 1-carboxyvinyltransferase: murA (MSAR_29990).
  UDP-N-acetyl-3-(1-carboxyvinyl)-D-glucosamine => UDP-N-acetylmuramate. UDP-N-acetylmuramate + NAD+ <=> UDP-N-acetyl-3-(1-carboxyvinyl)-D-glucosamine + NADH + H+ (R03191, EC 1.3.1.98). Catalysed by UDP-N-acetylmuramate dehydrogenase: murB (MSAR_22840).
  UDP-N-acetylmuramate => UDP-N-acetylmuramoyl-L-alanine. ATP + UDP-N-acetylmuramate + L-Alanine <=> ADP + Orthophosphate + UDP-N-acetylmuramoyl-L-alanine (R03193, EC 6.3.2.8). Catalysed by UDP-N-acetylmuramate--alanine ligase: murC (MSAR_36270).
  UDP-N-acetylmuramoyl-L-alanine => UDP-N-acetylmuramoyl-L-alanyl-D-glutamate. ATP + UDP-N-acetylmuramoyl-L-alanine + D-Glutamate <=> ADP + Orthophosphate + UDP-N-acetylmuramoyl-L-alanyl-D-glutamate (R02783, EC 6.3.2.9). Catalysed by UDP-N-acetylmuramoylalanine--D-glutamate ligase: murD (MSAR_36240).
  UDP-N-acetylmuramoyl-L-alanyl-gamma-D-glutamyl-L-lysine + D-Alanyl-D-alanine => UDPMurNAc(oyl-L-Ala-D-gamma-Glu-L-Lys-D-Ala-D-Ala). ATP + UDP-N-acetylmuramoyl-L-alanyl-gamma-D-glutamyl-L-lysine + D-Alanyl-D-alanine <=> ADP + Orthophosphate + UDPMurNAc(oyl-L-Ala-D-gamma-Glu-L-Lys-D-Ala-D-Ala) (R04573, EC 6.3.2.10). Catalysed by UDP-N-acetylmuramoyl-tripeptide--D-alanyl-D-alanine ligase: murF (MSAR_36220).
  UDPMurNAc(oyl-L-Ala-D-gamma-Glu-L-Lys-D-Ala-D-Ala) + di-trans,poly-cis-Undecaprenyl phosphate => MurAc(oyl-L-Ala-D-gamma-Glu-L-Lys-D-Ala-D-Ala)-diphospho-undecaprenol. UDPMurNAc(oyl-L-Ala-D-gamma-Glu-L-Lys-D-Ala-D-Ala) + di-trans,poly-cis-Undecaprenyl phosphate <=> UMP + MurAc(oyl-L-Ala-D-gamma-Glu-L-Lys-D-Ala-D-Ala)-diphospho-undecaprenol (R05629, EC 2.7.8.13). Catalysed by phospho-N-acetylmuramoyl-pentapeptide-transferase: mraY (MSAR_36230).
  MurAc(oyl-L-Ala-D-gamma-Glu-L-Lys-D-Ala-D-Ala)-diphospho-undecaprenol => Undecaprenyl-diphospho-N-acetylmuramoyl-(N-acetylglucosamine)-L-alanyl-gamma-D-glutamyl-L-lysyl-D-alanyl-D-alanine. MurAc(oyl-L-Ala-D-gamma-Glu-L-Lys-D-Ala-D-Ala)-diphospho-undecaprenol + UDP-N-acetyl-alpha-D-glucosamine <=> Undecaprenyl-diphospho-N-acetylmuramoyl-(N-acetylglucosamine)-L-alanyl-gamma-D-glutamyl-L-lysyl-D-alanyl-D-alanine + UDP (R05662, EC 2.4.1.227). Catalysed by UDP-N-acetylglucosamine--N-acetylmuramyl-(pentapeptide) pyrophosphoryl-undecaprenol N-acetylglucosamine transferase: murG (MSAR_36260).
  Undecaprenyl-diphospho-N-acetylmuramoyl-(N-acetylglucosamine)-L-alanyl-gamma-D-glutamyl-L-lysyl-D-alanyl-D-alanine => Undecaprenyl-diphospho-N-acetylmuramoyl-(N-acetylglucosamine)-L-alanyl-D-isoglutaminyl-L-lysyl-D-alanyl-D-alanine. ATP + Undecaprenyl-diphospho-N-acetylmuramoyl-(N-acetylglucosamine)-L-alanyl-gamma-D-glutamyl-L-lysyl-D-alanyl-D-alanine + Ammonia <=> ADP + Orthophosphate + Undecaprenyl-diphospho-N-acetylmuramoyl-(N-acetylglucosamine)-L-alanyl-D-isoglutaminyl-L-lysyl-D-alanyl-D-alanine (R05030, EC 6.3.5.13). Catalysed by lipid II isoglutaminyl synthase (glutamine-hydrolysing): MSAR_12530; lipid II isoglutaminyl synthase (glutamine-hydrolysing): MSAR_12520.
  UDP-N-acetylmuramoyl-L-alanyl-D-glutamate => UDP-N-acetylmuramoyl-L-alanyl-gamma-D-glutamyl-meso-2,6-diaminopimelate. ATP + UDP-N-acetylmuramoyl-L-alanyl-D-glutamate + meso-2,6-Diaminoheptanedioate <=> ADP + Orthophosphate + UDP-N-acetylmuramoyl-L-alanyl-gamma-D-glutamyl-meso-2,6-diaminopimelate (R02788, EC 6.3.2.13). Catalysed by UDP-N-acetylmuramoyl-L-alanyl-D-glutamate--2,6-diaminopimelate ligase: murE (MSAR_36210).
  UDP-N-acetylmuramoyl-L-alanyl-gamma-D-glutamyl-meso-2,6-diaminopimelate + D-Alanyl-D-alanine => UDP-N-acetylmuramoyl-L-alanyl-D-glutamyl-6-carboxy-L-lysyl-D-alanyl-D-alanine. ATP + UDP-N-acetylmuramoyl-L-alanyl-gamma-D-glutamyl-meso-2,6-diaminopimelate + D-Alanyl-D-alanine <=> ADP + Orthophosphate + UDP-N-acetylmuramoyl-L-alanyl-D-glutamyl-6-carboxy-L-lysyl-D-alanyl-D-alanine (R04617, EC 6.3.2.10). Catalysed by UDP-N-acetylmuramoyl-tripeptide--D-alanyl-D-alanine ligase: murF.
  UDP-N-acetylmuramoyl-L-alanyl-D-glutamyl-6-carboxy-L-lysyl-D-alanyl-D-alanine + di-trans,poly-cis-Undecaprenyl phosphate => Undecaprenyl-diphospho-N-acetylmuramoyl-L-alanyl-D-glutamyl-meso-2,6-diaminopimeloyl-D-alanyl-D-alanine. UDP-N-acetylmuramoyl-L-alanyl-D-glutamyl-6-carboxy-L-lysyl-D-alanyl-D-alanine + di-trans,poly-cis-Undecaprenyl phosphate <=> UMP + Undecaprenyl-diphospho-N-acetylmuramoyl-L-alanyl-D-glutamyl-meso-2,6-diaminopimeloyl-D-alanyl-D-alanine (R05630, EC 2.7.8.13). Catalysed by phospho-N-acetylmuramoyl-pentapeptide-transferase: mraY.
  Undecaprenyl-diphospho-N-acetylmuramoyl-L-alanyl-D-glutamyl-meso-2,6-diaminopimeloyl-D-alanyl-D-alanine => Undecaprenyl-diphospho-N-acetylmuramoyl-(N-acetylglucosamine)-L-alanyl-D-glutamyl-meso-2,6-diaminopimeloyl-D-alanyl-D-alanine. Undecaprenyl-diphospho-N-acetylmuramoyl-L-alanyl-D-glutamyl-meso-2,6-diaminopimeloyl-D-alanyl-D-alanine + UDP-N-acetyl-alpha-D-glucosamine <=> Undecaprenyl-diphospho-N-acetylmuramoyl-(N-acetylglucosamine)-L-alanyl-D-glutamyl-meso-2,6-diaminopimeloyl-D-alanyl-D-alanine + UDP (R05032, EC 2.4.1.227). Catalysed by UDP-N-acetylglucosamine--N-acetylmuramyl-(pentapeptide) pyrophosphoryl-undecaprenol N-acetylglucosamine transferase: murG.
  UDP-N-acetyl-3-(1-carboxyvinyl)-D-glucosamine => UDP-N-acetylmuramate. UDP-N-acetylmuramate + NADP+ <=> UDP-N-acetyl-3-(1-carboxyvinyl)-D-glucosamine + NADPH + H+ (R03192, EC 1.3.1.98). Catalysed by UDP-N-acetylmuramate dehydrogenase: murB.
  D-Alanine <=> D-Alanyl-D-alanine. ATP + 2 D-Alanine <=> ADP + Orthophosphate + D-Alanyl-D-alanine (R01150, EC 6.3.2.4). Catalysed by D-alanine-D-alanine ligase: ddl (MSAR_48560).
  di-trans,poly-cis-Undecaprenyl diphosphate => di-trans,poly-cis-Undecaprenyl phosphate. di-trans,poly-cis-Undecaprenyl diphosphate + H2O <=> di-trans,poly-cis-Undecaprenyl phosphate + Orthophosphate (R05627, EC 3.6.1.27). Catalysed by undecaprenyl-diphosphatase: uppP (MSAR_37290).

Other genes on the map:
  MSAR_16050: cell division protein FtsW [K03588; EC 2.4.99.28]
  ftsW (MSAR_36250): cell division protein FtsW [K03588; EC 2.4.99.28]
  pbpB (MSAR_36200): penicillin-binding protein 2 [K03587; EC 3.4.16.4]
  pbpA (MSAR_16040): penicillin-binding protein [K05364]
  dacB1 (MSAR_05040): D-alanyl-D-alanine carboxypeptidase [K07258; EC 3.4.16.4]
  dacB2 (MSAR_48210): D-alanyl-D-alanine carboxypeptidase [K07258; EC 3.4.16.4]
  MSAR_48220: D-alanyl-D-alanine carboxypeptidase [K07258; EC 3.4.16.4]
  dacB (MSAR_11510): D-alanyl-D-alanine carboxypeptidase [K07259; EC 3.4.16.4, 3.4.21.-]
